One subsystem of Hypericibacter-adhaerens (paromita98/RECONSTRUCTION-OF-GENOME-SCALE-METABOLIC-MODEL), a genome-scale metabolic model of Hypericibacter adhaerens: 41 reactions and 6 genes.

- CoA + 3-Oxoadipyl-CoA -> Acetyl-CoA + Succinyl-CoA in the cytosol. Succinyl-CoA:acetyl-CoA C-acyltransferase (EC 2.3.1.9, 2.3.1.16), encoded by NZ_CP042582_1_4502391_4503671 or NZ_CP042582_1_4973085_4971922.
- Acetyl-CoA + Propionyl-CoA <-> CoA + 2-Methylacetoacetyl-CoA in the cytosol. acetyl-CoA:propanoyl-CoA 2-C-acetyltransferase (EC 2.3.1.9, 2.3.1.16), encoded by NZ_CP042582_1_4502391_4503671 or NZ_CP042582_1_4973085_4971922.
- Acetyl-CoA + Butyryl-CoA <-> CoA + 3-Oxohexanoyl-CoA in the cytosol. butanoyl-CoA:acetyl-CoA C-butanoyltransferase (EC 2.3.1.9, 2.3.1.16), encoded by NZ_CP042582_1_4502391_4503671 or NZ_CP042582_1_4973085_4971922.
- NAD + (S)-Hydroxyhexanoyl-CoA <-> H+ + NADH + 3-Oxohexanoyl-CoA in the cytosol. (S)-Hydroxyhexanoyl-CoA:NAD+ oxidoreductase (EC 1.1.1.35), encoded by NZ_CP042582_1_2038860_2039690 or NZ_CP042582_1_4930486_4931340.
- Acetyl-CoA + Octanoyl-CoA <-> CoA + 3-Oxodecanoyl-CoA in the cytosol. Octanoyl-CoA:acetyl-CoA C-acyltransferase (EC 2.3.1.9, 2.3.1.16), encoded by NZ_CP042582_1_4502391_4503671 or NZ_CP042582_1_4973085_4971922.
- NAD + (S)-Hydroxydecanoyl-CoA <-> H+ + NADH + 3-Oxodecanoyl-CoA in the cytosol. (S)-Hydroxydecanoyl-CoA:NAD+ oxidoreductase (EC 1.1.1.35), encoded by NZ_CP042582_1_2038860_2039690 or NZ_CP042582_1_4930486_4931340.
- Acetyl-CoA + Myristoyl-CoA <-> CoA + 3-Oxopalmitoyl-CoA in the cytosol. myristoyl-CoA:acetylCoA C-myristoyltransferase (EC 2.3.1.9, 2.3.1.16), encoded by NZ_CP042582_1_4502391_4503671 or NZ_CP042582_1_4973085_4971922.
- NAD + (S)-3-Hydroxyhexadecanoyl-CoA <-> H+ + NADH + 3-Oxopalmitoyl-CoA in the cytosol. (S)-3-Hydroxyhexadecanoyl-CoA:NAD+ oxidoreductase (EC 1.1.1.35), encoded by NZ_CP042582_1_2038860_2039690 or NZ_CP042582_1_4930486_4931340.
- Acetyl-CoA + Decanoyl-CoA <-> CoA + 3-Oxododecanoyl-CoA in the cytosol. Decanoyl-CoA:acetyl-CoA C-acyltransferase (EC 2.3.1.9, 2.3.1.16), encoded by NZ_CP042582_1_4502391_4503671 or NZ_CP042582_1_4973085_4971922.
- NAD + (S)-3-Hydroxydodecanoyl-CoA <-> H+ + NADH + 3-Oxododecanoyl-CoA in the cytosol. (S)-3-Hydroxydodecanoyl-CoA:NAD+ oxidoreductase (EC 1.1.1.35), encoded by NZ_CP042582_1_2038860_2039690 or NZ_CP042582_1_4930486_4931340.
- Acetyl-CoA + Hexanoyl-CoA <-> CoA + 3-Oxooctanoyl-CoA in the cytosol. Hexanoyl-CoA:acetyl-CoA C-acyltransferase (EC 2.3.1.9, 2.3.1.16), encoded by NZ_CP042582_1_4502391_4503671 or NZ_CP042582_1_4973085_4971922.
- NAD + (S)-Hydroxyoctanoyl-CoA <-> H+ + NADH + 3-Oxooctanoyl-CoA in the cytosol. (S)-Hydroxyoctanoyl-CoA:NAD+ oxidoreductase (EC 1.1.1.35), encoded by NZ_CP042582_1_2038860_2039690 or NZ_CP042582_1_4930486_4931340.
- CoA + Benzoyl acetyl-CoA <-> H+ + Acetyl-CoA + Benzoyl-CoA in the cytosol. rxn03796 (EC 2.3.1.9, 2.3.1.16), encoded by NZ_CP042582_1_4502391_4503671 or NZ_CP042582_1_4973085_4971922.
- Acetyl-CoA + Acyl-CoA <-> CoA + 3-Oxoacyl-CoA in the cytosol. Acyl-CoA:acetyl-CoA C-acyltransferase (EC 2.3.1.9, 2.3.1.16), encoded by NZ_CP042582_1_4502391_4503671 or NZ_CP042582_1_4973085_4971922.
- NAD + (S)-3-Hydroxyacyl-CoA <-> H+ + NADH + 3-Oxoacyl-CoA in the cytosol. (3S)-3-Hydroxyacyl-CoA:NAD+ oxidoreductase (EC 1.1.1.35), encoded by NZ_CP042582_1_2038860_2039690 or NZ_CP042582_1_4930486_4931340.
- Acetyl-CoA + Lauroyl-CoA <-> CoA + 3-Oxotetradecanoyl-CoA in the cytosol. Lauroyl-CoA:acetyl-CoA C-acyltransferase (EC 2.3.1.9, 2.3.1.16), encoded by NZ_CP042582_1_4502391_4503671 or NZ_CP042582_1_4973085_4971922.
- H+ + NADH + 3-Oxotetradecanoyl-CoA -> NAD + (S)-3-Hydroxytetradecanoyl-CoA in the cytosol. (S)-3-Hydroxytetradecanoyl-CoA:NAD+ oxidoreductase (EC 1.1.1.35), encoded by NZ_CP042582_1_2038860_2039690 or NZ_CP042582_1_4930486_4931340.
- Acetyl-CoA + OPC6-CoA <-> CoA + 3-Oxo-OPC8-CoA in the cytosol. rxn07681 (EC 2.3.1.9, 2.3.1.16), encoded by NZ_CP042582_1_4502391_4503671 or NZ_CP042582_1_4973085_4971922.
- NAD + 3-Hydroxy-OPC8-CoA <-> H+ + NADH + 3-Oxo-OPC8-CoA in the cytosol. rxn07680 (EC 1.1.1.35), encoded by NZ_CP042582_1_2038860_2039690 or NZ_CP042582_1_4930486_4931340.
- Acetyl-CoA + OPC4-CoA <-> CoA + 3-Oxo-OPC6-CoA in the cytosol. rxn07685 (EC 2.3.1.9, 2.3.1.16), encoded by NZ_CP042582_1_4502391_4503671 or NZ_CP042582_1_4973085_4971922.
- NAD + 3-Hydroxy-OPC6-CoA <-> H+ + NADH + 3-Oxo-OPC6-CoA in the cytosol. rxn07684 (EC 1.1.1.35), encoded by NZ_CP042582_1_2038860_2039690 or NZ_CP042582_1_4930486_4931340.
- Acetyl-CoA + (+)-7-Isojasmonic acid CoA <-> CoA + 3-Oxo-OPC4-CoA in the cytosol. rxn07689 (EC 2.3.1.9, 2.3.1.16), encoded by NZ_CP042582_1_4502391_4503671 or NZ_CP042582_1_4973085_4971922.
- NAD + 3-Hydroxy-OPC4-CoA <-> H+ + NADH + 3-Oxo-OPC4-CoA in the cytosol. rxn07688 (EC 1.1.1.35), encoded by NZ_CP042582_1_2038860_2039690 or NZ_CP042582_1_4930486_4931340.
- Acetyl-CoA + (4Z,7Z,10Z,13Z,16Z,19Z)-Docosahexaenoyl-CoA <-> CoA + (6Z,9Z,12Z,15Z,18Z,21Z)-3-Oxotetracosahexa-6,9,12,15,18,21-enoyl-CoA in the cytosol. rxn07727 (EC 2.3.1.9, 2.3.1.16), encoded by NZ_CP042582_1_4502391_4503671 or NZ_CP042582_1_4973085_4971922.
- Acetyl-CoA + (4Z,7Z,10Z,13Z,16Z)-Docosapentaenoyl-CoA <-> CoA + (6Z,9Z,12Z,15Z,18Z)-3-Oxotetracosapenta-6,9,12,15,18-enoyl-CoA in the cytosol. rxn07743 (EC 2.3.1.9, 2.3.1.16), encoded by NZ_CP042582_1_4502391_4503671 or NZ_CP042582_1_4973085_4971922.
- CoA + 7-Methyl-3-oxo-6-octenoyl-CoA <-> Acetyl-CoA + 5-Methylhex-4-enoyl-CoA in the cytosol. 7-methyl-3-oxo-6-octenoyl-CoA:acetyl-CoA C-acyltransferase (EC 2.3.1.9, 2.3.1.16), encoded by NZ_CP042582_1_4502391_4503671 or NZ_CP042582_1_4973085_4971922.
- CoA + 5-Methyl-3-oxo-4-hexenoyl-CoA <-> H+ + Acetyl-CoA + Dimethylacryloyl-CoA in the cytosol. 3-methylcrotonyl-CoA:acetyl-CoA C-acyltransferase (EC 2.3.1.9, 2.3.1.16), encoded by NZ_CP042582_1_4502391_4503671 or NZ_CP042582_1_4973085_4971922.
- NAD + (S)-3-Hydroxybutyryl-CoA <-> H+ + NADH + Acetoacetyl-CoA in the cytosol. (S)-3-Hydroxybutanoyl-CoA:NAD+ oxidoreductase (EC 1.1.1.35), encoded by NZ_CP042582_1_2038860_2039690 or NZ_CP042582_1_4930486_4931340.
- NAD + 3alpha,7alpha,24-Trihydroxy-5beta-cholestanoyl-CoA <-> H+ + NADH + 3alpha,7alpha-Dihydroxy-5beta-24-oxocholestanoyl-CoA in the cytosol. 3alpha,7alpha,24-trihydroxy-5beta-cholestanoyl-CoA:NAD+ oxidoreductase (EC 1.1.1.35), encoded by NZ_CP042582_1_2038860_2039690 or NZ_CP042582_1_4930486_4931340.
- CoA + 3alpha,7alpha-Dihydroxy-5beta-24-oxocholestanoyl-CoA -> Propionyl-CoA + Chenodeoxyglycocholoyl-CoA in the cytosol. acetyl-CoA C-acyltransferase, putative / 3-ketoacyl-CoA thiolase, putative (EC 2.3.1.9, 2.3.1.16), encoded by NZ_CP042582_1_4502391_4503671 or NZ_CP042582_1_4973085_4971922.
- Propionyl-CoA + Choloyl-CoA <-> CoA + 3alpha,7alpha,12alpha-Trihydroxy-5beta-24-oxocholestanoyl-CoA in the cytosol. 3alpha,7alpha,12alpha-trihydroxy-5beta-cholanoyl-CoA:propanoyl-CoA C-acyltransferase (EC 2.3.1.176, 2.3.1.154), encoded by NZ_CP042582_1_292790_294022.
- NAD + 3alpha,7alpha,12alpha,24-Tetrahydroxy-5beta-cholestanoyl-CoA <-> H+ + NADH + 3alpha,7alpha,12alpha-Trihydroxy-5beta-24-oxocholestanoyl-CoA in the cytosol. 3alpha,7alpha,12alpha,24-tetrahydroxy-5beta-cholestanoyl-CoA:NAD+ oxidoreductase (EC 1.1.1.35), encoded by NZ_CP042582_1_2038860_2039690 or NZ_CP042582_1_4930486_4931340.
- NAD + (24R,25R)-3alpha,7alpha,12alpha,24-Tetrahydroxy-5beta-cholestan-26- oyl-CoA <-> H+ + NADH + 3alpha,7alpha,12alpha-Trihydroxy-5beta-24-oxocholestanoyl-CoA in the cytosol. 3alpha,7alpha,12alpha,24-tetrahydroxy-5beta-cholestanoyl-CoA:NAD+ oxidoreductase (EC 1.1.1.35), encoded by NZ_CP042582_1_2038860_2039690 or NZ_CP042582_1_4930486_4931340.
- Propionyl-CoA + 4,8,12-Trimethyltridecanoyl-CoA <-> CoA + 3-Oxopristanoyl-CoA in the cytosol. 4,8,12-Trimethyltridecanoyl-CoA:propanoyl-CoA C2-4,8,12-trimethyltridecanoyltransferase (EC 2.3.1.176, 2.3.1.154), encoded by NZ_CP042582_1_292790_294022.
- Propionyl-CoA + Chenodeoxycholoyl-CoA <-> CoA + 3alpha,7alpha-Dihydroxy-5beta-24-oxocholestanoyl-CoA in the cytosol. Propanoyl-CoA:acetyl-CoA C-acyltransferase (EC 2.3.1.176, 2.3.1.154), encoded by NZ_CP042582_1_292790_294022.
- NAD + (Hydroxymethylphenyl)succinyl-CoA <-> H+ + NADH + Benzoylsuccinyl-CoA in the cytosol. (3S)-3-Hydroxyacyl-CoA:NAD+ oxidoreductase (EC 1.1.1.35), encoded by NZ_CP042582_1_2038860_2039690 or NZ_CP042582_1_4930486_4931340.
- H+ + NADH + 3-Oxoadipyl-CoA -> NAD + (3S)-3-Hydroxyadipyl-CoA in the cytosol. (S)-3-hydroxyacyl-CoA:NAD+ oxidoreductase (EC 1.1.1.35), encoded by NZ_CP042582_1_2038860_2039690 or NZ_CP042582_1_4930486_4931340.
- NAD + 3-Hydroxy-5-methylhex-4-enoyl-CoA <-> H+ + NADH + 5-Methyl-3-oxo-4-hexenoyl-CoA in the cytosol. 3-hydroxy-5-methylhex-4-enoyl-CoA:NAD+ oxidoreductase (EC 1.1.1.35), encoded by NZ_CP042582_1_2038860_2039690 or NZ_CP042582_1_4930486_4931340.
- NAD + (S)-3-Hydroxyoctadecanoyl-CoA -> H+ + NADH + 3-Oxostearoyl-CoA in the cytosol. 3-hydroxyacyl-CoA dehydrogenase (3-oxooctadecanoyl-CoA) (EC 1.1.1.35), encoded by NZ_CP042582_1_2038860_2039690 or NZ_CP042582_1_4930486_4931340.
- CoA + 3-Oxostearoyl-CoA -> H+ + Acetyl-CoA + Palmitoyl-CoA in the cytosol. 3-ketoacyl-CoA thiolase (EC 2.3.1.9, 2.3.1.16), encoded by NZ_CP042582_1_4502391_4503671 or NZ_CP042582_1_4973085_4971922.
- NAD + (2R)-3-hydroxy-2-methylpropanoate <-> H+ + NADH + (2S)-2-methyl-3-oxopropanoate in the cytosol. 3-Hydroxy-2-methylpropanoate:NAD+ oxidoreductase (EC 1.1.1.35), encoded by NZ_CP042582_1_2038860_2039690 or NZ_CP042582_1_3379405_3378527 or NZ_CP042582_1_4930486_4931340.

Genes: NZ_CP042582_1_4502391_4503671, NZ_CP042582_1_4973085_4971922, NZ_CP042582_1_2038860_2039690, NZ_CP042582_1_4930486_4931340, NZ_CP042582_1_292790_294022, NZ_CP042582_1_3379405_3378527

Subsystem: cholesterol degradation to androstenedione I (cholesterol oxidase)